Organism: Leeuwenhoekiella aequorea. Proteins placed by automatic annotation (unreviewed entries).

Sub-pathway: (R)-pantoate from 3-methyl-2-oxobutanoate
Step 1 of 2: 3-methyl-2-oxobutanoate hydroxymethyltransferase (EC 2.1.2.11). Genes: panB (DSM00_2807, A0A4Q0P2C7)
  (6R)-5,10-methylene-5,6,7,8-tetrahydrofolate + 3-methyl-2-oxobutanoate + H2O = 2-dehydropantoate + (6S)-5,6,7,8-tetrahydrofolate [RHEA:11824]
Step 2 of 2: 2-dehydropantoate 2-reductase (EC 1.1.1.169). Genes: DSM00_2096 (A0A4V1KQN5)
  (R)-pantoate + NADP(+) = 2-dehydropantoate + NADPH + H(+) [RHEA:16233]

Sub-pathway: beta-alanine from L-aspartate
Step 1 of 1: aspartate 1-decarboxylase (EC 4.1.1.11). Genes: panD (DSM00_2168, A0A4Q0P652)
  L-aspartate + H(+) = beta-alanine + CO2 [RHEA:19497]

Sub-pathway: (R)-pantothenate from (R)-pantoate and beta-alanine
Step 1 of 1: pantoate--beta-alanine ligase (AMP-forming) (EC 6.3.2.1). Genes: panC (DSM00_2167, A0A4Q0P642)
  (R)-pantoate + beta-alanine + ATP = (R)-pantothenate + AMP + diphosphate + H(+) [RHEA:10912]

Pathway: (R)-pantothenate biosynthesis (cofactor biosynthesis) in Leeuwenhoekiella aequorea.
